Peptidoglycan recycling in Streptomyces mangrovi

Class: Cell wall biogenesis. Proteins placed by automatic annotation (unreviewed entries).

Member: anhydro-N-acetylmuramic acid kinase (EC 2.7.1.170). Genes: anmK (SAMN05192584_106207, A0A1I3ZYA0)
  1,6-anhydro-N-acetyl-beta-muramate + ATP + H2O = N-acetyl-D-muramate 6-phosphate + ADP + H(+) [RHEA:24952]
